Organism: Beta vulgaris subsp. vulgaris
Source: MapMan bin assignment (MapMan store resource 534)

Subunit alpha (1):
bv4_078610_pzrg

Subunit beta (1):
bv2_025740_uusf

MapMan bin: Protein modification > glycosylation > N-linked glycosylation > complex N-glycan maturation > class-II glucosidase II heterodimer
Identifier: 18.1.1.6.2
Parent bin: Protein modification > glycosylation > N-linked glycosylation > complex N-glycan maturation
Child terms with annotated genes: Protein modification > glycosylation > N-linked glycosylation > complex N-glycan maturation > class-II glucosidase II heterodimer > subunit alpha (1); Protein modification > glycosylation > N-linked glycosylation > complex N-glycan maturation > class-II glucosidase II heterodimer > subunit beta (1)
